Clusters of the STRING functional association network
Organism: Phoenix dactylifera

Surfactant metabolism, and HNH nucleases: LOC103697206, LOC103709264, LOC103713399, LOC103723940, LOC103722590
Mixed, incl. tRNA 3-end processing, and Aldose 1-epimerase: LOC103696216, LOC103698291, LOC103701287, LOC103701526, LOC103701944, LOC103702534, LOC103705314, LOC103707075, LOC103708071, LOC103708356, LOC103711035, LOC103711139, LOC103711579, LOC103711931, LOC103712718, LOC103713605, LOC103713617, LOC103716307, LOC103716556, LOC103719005, LOC103721524, LOC103722991, LOC103724280, LOC103699941, LOC103712067, LOC103713484, LOC103718838, LOC103722421, LOC103697025, LOC103706875, LOC103709784, LOC103722682
Mixed, incl. AKT phosphorylates targets in the cytosol, and Pathogenesis-related protein Bet v 1 family: LOC103714133, LOC103714591, LOC103718903, LOC103720335, LOC108511791, LOC103724124
Mixed, incl. Mitochondrial RNA 3-end processing, and Exonuclease domain in DNA-polymerase alpha and epsilon chain, ribonuclease T and other exonucleases: LOC103698291, LOC103701287, LOC103701944, LOC103705314, LOC103708071, LOC103711035, LOC103711139, LOC103711579, LOC103711931, LOC103716307, LOC103719005, LOC103722991, LOC103724280, LOC103712067, LOC103718838, LOC103722421, LOC103697025, LOC103706875
Dirigent-like protein, and Lignin degradation: LOC103700997, LOC103701696, LOC103707110, LOC103713793, LOC103715505, LOC103719964
Mixed, incl. Mitochondrial RNA 3-end processing, and tRNA 3-terminal CCA addition: LOC103698291, LOC103701287, LOC103705314, LOC103708071, LOC103711139, LOC103711579, LOC103716307, LOC103724280, LOC103718838, LOC103722421, LOC103697025, LOC103706875
tRNA 3-terminal CCA addition, and Strictosidine synthase: LOC103698291, LOC103701287, LOC103708071, LOC103711139, LOC103716307, LOC103722421, LOC103706875
Mixed, incl. PDDEXK-like family of unknown function, and Synaptotagmin-like mitochondrial-lipid-binding domain: LOC103695641, LOC103695730, LOC103700092, LOC103700189, LOC103703095, LOC103703193, LOC103704383, LOC103706456, LOC103708105, LOC103708425, LOC103708795, LOC103712283, LOC103714874, LOC103714875, LOC103716163, LOC103698892
Ubiquitin family, and Late embryogenesis abundant protein: LOC103703193, LOC103704383, LOC103708105, LOC103708795, LOC103698892
Synaptotagmin-like mitochondrial-lipid-binding domain, and Surfactant metabolism: LOC103703095, LOC103706456, LOC103708425, LOC103714874, LOC103714875
Mitochondrial RNA processing: LOC103715238, LOC103717770, LOC103718502, LOC103721199, LOC103712531
Mixed, incl. Chloride, and Sulfur compound transmembrane transporter activity: LOC103695820, LOC103696314, LOC103696402, LOC103698448, LOC103699634, LOC103699722, LOC103700342, LOC103701195, LOC103704454, LOC103704786, LOC103706394, LOC103706482, LOC103707611, LOC103709420, LOC103709359, LOC103710151, LOC103711982, LOC103712520, LOC103714173, LOC103714554, LOC103715901, LOC103715739, LOC103716672, LOC103718621, LOC103718884, LOC103719071, LOC103719191, LOC103720797, LOC103720998, LOC103721510, LOC103722297, LOC103722906, LOC103707718, LOC103717651, LOC108511661, LOC103711984, LOC103717421, LOC103717106, LOC103718833, LOC103716172, LOC103719069
Mixed, incl. Chloride, and OPT oligopeptide transporter protein: LOC103695820, LOC103698448, LOC103699722, LOC103700342, LOC103704786, LOC103706394, LOC103706482, LOC103709359, LOC103710151, LOC103711982, LOC103712520, LOC103714554, LOC103715901, LOC103715739, LOC103716672, LOC103718884, LOC103719071, LOC103720797, LOC103720998, LOC103707718, LOC103717651, LOC103711984, LOC103717106, LOC103718833, LOC103719069
Chloride, and OPT oligopeptide transporter protein: LOC103698448, LOC103704786, LOC103706482, LOC103710151, LOC103711982, LOC103712520, LOC103715901, LOC103715739, LOC103716672, LOC103718884, LOC103719071, LOC103707718, LOC103717651, LOC103711984, LOC103718833, LOC103719069
Chloride, and OPT oligopeptide transporter protein: LOC103698448, LOC103704786, LOC103710151, LOC103711982, LOC103715901, LOC103715739, LOC103718884, LOC103707718, LOC103717651, LOC103711984, LOC103719069
Chloride: LOC103704786, LOC103710151, LOC103711982, LOC103715739, LOC103717651, LOC103711984
Mixed, incl. B3 DNA binding domain, and DNA binding domain: LOC103699722, LOC103700342, LOC103706394, LOC103720797, LOC103720998, LOC103717106
Mixed, incl. Thiosulfate transport, and Protein of unknown function (DUF568): LOC103699634, LOC103701195, LOC103704454, LOC103707611, LOC103709420, LOC103714173, LOC103718621, LOC103719191, LOC103721510, LOC103722297, LOC103722906, LOC103716172
Mixed, incl. Syncytium formation, and Thiosulfate transport: LOC103701195, LOC103709420, LOC103714173, LOC103719191, LOC103716172
Mitochondrial RNA 3-end processing, and Exoribonuclease II activity: LOC103705314, LOC103711579, LOC103724280, LOC103718838, LOC103697025
Mixed, incl. Leak channel activity, and Protein of unknown function (DUF760): LOC103696332, LOC103696372, LOC103696980, LOC103698072, LOC103700860, LOC103701083, LOC103701189, LOC103701841, LOC103702662, LOC103704859, LOC103705362, LOC103706826, LOC103710915, LOC103711294, LOC103713041, LOC103712933, LOC103713309, LOC103713649, LOC103713925, LOC103713949, LOC103714566, LOC103717094, LOC103718115, LOC103718240, LOC103720046, LOC103721533, LOC103707398, LOC103722589
Mixed, incl. Protein of unknown function (DUF760), and Leak channel activity: LOC103696332, LOC103696372, LOC103696980, LOC103698072, LOC103700860, LOC103701083, LOC103704859, LOC103706826, LOC103710915, LOC103713041, LOC103712933, LOC103713309, LOC103713925, LOC103714566, LOC103717094, LOC103718115, LOC103718240, LOC103720046, LOC103721533, LOC103707398, LOC103722589
Mixed, incl. Protein of unknown function (DUF760), and Uncharacterized ACR, COG1678: LOC103696372, LOC103696980, LOC103701083, LOC103704859, LOC103706826, LOC103713041, LOC103712933, LOC103713309, LOC103713925, LOC103714566, LOC103707398
Mixed, incl. Protein of unknown function (DUF760), and Uncharacterized ACR, COG1678: LOC103696980, LOC103704859, LOC103706826, LOC103713041, LOC103714566, LOC103707398
Mixed, incl. Detection of mechanical stimulus, and 4F5 protein related disordered region: LOC103696332, LOC103700860, LOC103710915, LOC103718115, LOC103718240, LOC103721533, LOC103722589
5 nucleotidase family, and Leak channel activity: LOC103701189, LOC103701841, LOC103705362, LOC103713649, LOC103713949
Mixed, incl. Toxin activity, and G protein activity: LOC103695712, LOC103695937, LOC103696813, LOC103698505, LOC103698553, LOC103700870, LOC103702146, LOC103702432, LOC103705142, LOC103706973, LOC103709411, LOC103711877, LOC103714098, LOC103718510, LOC103718696, LOC103721287, LOC103722417, LOC103722416, LOC103723704, LOC103723703, LOC108511293, LOC103720944, LOC103722184, LOC103722423, LOC113461148, LOC103699510, LOC113460937
Mixed, incl. G protein activity, and QWRF family: LOC103695712, LOC103695937, LOC103696813, LOC103698505, LOC103698553, LOC103700870, LOC103702146, LOC103702432, LOC103705142, LOC103709411, LOC103714098, LOC103718510, LOC103718696, LOC103721287, LOC103723703, LOC108511293, LOC103722184, LOC113461148, LOC103699510, LOC113460937
Mixed, incl. G protein activity, and QWRF family: LOC103695712, LOC103695937, LOC103696813, LOC103698505, LOC103698553, LOC103702432, LOC103705142, LOC103709411, LOC103714098, LOC103718510, LOC103718696, LOC103721287, LOC108511293, LOC113461148, LOC113460937
Mixed, incl. QWRF family, and Innate immune response-activating signal transduction: LOC103695712, LOC103698505, LOC103698553, LOC103702432, LOC103705142, LOC103718696
Exonuclease, and Exonuclease domain in DNA-polymerase alpha and epsilon chain, ribonuclease T and other exonucleases: LOC103701944, LOC103711035, LOC103711931, LOC103719005, LOC103722991, LOC103712067
G protein activity, and Plus-end-directed microtubule motor activity: LOC103709411, LOC103714098, LOC103718510, LOC103721287, LOC108511293
Mixed, incl. Zinc-finger of the FCS-type, C2-C2, and Protein tyrosine phosphatase activity: LOC103695495, LOC103696099, LOC103696871, LOC103696998, LOC103697154, LOC103697237, LOC103697950, LOC103698100, LOC103700104, LOC103700443, LOC103700814, LOC103702939, LOC103703111, LOC103703330, LOC103704062, LOC103704505, LOC103704626, LOC103704827, LOC103704680, LOC103705280, LOC103706359, LOC103708290, LOC103708275, LOC103708352, LOC103708796, LOC103709215, LOC103709740, LOC103710225, LOC103711417, LOC103712580, LOC103713350, LOC103713474, LOC103713505, LOC103714340, LOC103714442, LOC103718086, LOC103720380, LOC103721173, LOC103721686, LOC103719143, LOC103723673, LOC113461204, LOC108510886, LOC103699361, LOC103698441, LOC103698651, LOC103704294, LOC103707680, LOC103710406, LOC103710804, LOC103708831, LOC103714075, LOC103713385, LOC103714406, LOC103719781, LOC103719656, LOC103722646
Mixed, incl. Protein of unknown function (DUF740), and Protein tyrosine phosphatase activity: LOC103695495, LOC103696871, LOC103696998, LOC103697237, LOC103698100, LOC103700104, LOC103700443, LOC103700814, LOC103702939, LOC103703111, LOC103704062, LOC103704505, LOC103704827, LOC103705280, LOC103708290, LOC103708275, LOC103708352, LOC103708796, LOC103709215, LOC103710225, LOC103713350, LOC103713474, LOC103713505, LOC103714340, LOC103714442, LOC103720380, LOC103721173, LOC103719143, LOC103723673, LOC113461204, LOC108510886, LOC103699361, LOC103698441, LOC103698651, LOC103704294, LOC103707680, LOC103710406, LOC103708831, LOC103713385, LOC103714406, LOC103719781, LOC103719656, LOC103722646
Mixed, incl. Protein of unknown function (DUF740), and Protein tyrosine phosphatase activity: LOC103695495, LOC103696998, LOC103697237, LOC103698100, LOC103700104, LOC103700443, LOC103700814, LOC103702939, LOC103703111, LOC103704062, LOC103704505, LOC103704827, LOC103705280, LOC103708290, LOC103708275, LOC103708352, LOC103708796, LOC103709215, LOC103710225, LOC103713350, LOC103713474, LOC103714340, LOC103720380, LOC103721173, LOC103723673, LOC113461204, LOC108510886, LOC103699361, LOC103698441, LOC103707680, LOC103708831, LOC103713385, LOC103714406, LOC103719781, LOC103719656
Mixed, incl. Response to paraquat, and Protein tyrosine phosphatase activity: LOC103698100, LOC103700814, LOC103702939, LOC103703111, LOC103704505, LOC103704827, LOC103705280, LOC103708352, LOC103709215, LOC103710225, LOC103713350, LOC103713474, LOC103714340, LOC113461204, LOC103698441, LOC103713385, LOC103714406, LOC103719781, LOC103719656
Mixed, incl. Response to paraquat, and PITH domain: LOC103702939, LOC103703111, LOC103704505, LOC103704827, LOC103708352, LOC103710225, LOC103713350, LOC103713474, LOC103714340, LOC103713385, LOC103714406, LOC103719781, LOC103719656
Mixed, incl. Synthesis of PG, and Actin-fragmin kinase, catalytic: LOC103702939, LOC103704827, LOC103710225, LOC103714340, LOC103713385, LOC103714406, LOC103719781
Mixed, incl. Protein of unknown function (DUF740), and HCO3- transporter family: LOC103695495, LOC103696998, LOC103697237, LOC103700104, LOC103700443, LOC103704062, LOC103708290, LOC103708275, LOC103708796, LOC103720380, LOC103721173, LOC103723673, LOC108510886, LOC103699361, LOC103707680, LOC103708831
Protein of unknown function (DUF740), and HCO3- transporter family: LOC103695495, LOC103697237, LOC103704062, LOC103708796, LOC103720380, LOC103721173
